A KEGG organism pathway
Organism: Mesorhizobium mediterraneum (Prokaryotes > Bacteria > Alphaproteobacteria > Mesorhizobium)
The steps and any description are KEGG's general ones. This genome's genes are matched to them by orthology.

Genes:
mfd (LRP31_19650): transcription-repair coupling factor [K03723; EC 5.6.2.4]
uvrA (LRP31_19955): excinuclease ABC subunit UvrA [K03701]
uvrB (LRP31_12990): excinuclease ABC subunit UvrB [K03702]
uvrC (LRP31_25905): excinuclease ABC subunit UvrC [K03703]
LRP31_17260: UvrD-helicase domain-containing protein [K03657; EC 5.6.2.4]
LRP31_25830: ATP-dependent helicase [K03657; EC 5.6.2.4]
polA (LRP31_08615): DNA polymerase I [K02335; EC 2.7.7.7]
ligA (LRP31_17150): NAD-dependent DNA ligase LigA [K01972; EC 6.5.1.2]

The pathway described above: Nucleotide excision repair - Mesorhizobium mediterraneum
KEGG pathway mmei03420
Class: Genetic Information Processing > Replication and repair
